One subsystem of AGORA2 Providencia burhodogranariea DSM 19968, a genome-scale metabolic model of Providencia burhodogranariea DSM 19968, version 2.01: 9 reactions and 11 genes.
Reactions are grouped by the subsystem they have in other AGORA2 strains.

1. 1-pyrroline-5-carboxylate dehydrogenase, EC 1.5.1.12
   1-Pyrroline-5-carboxylate + 2 H2O + NAD+ → L-glutamate + H+ + NADH  (cytoplasm)
   Genes: OOA_RS08415

2. Glutamine Synthetase, EC 6.3.1.2
   ATP + L-glutamate + Ammonium → ADP + L-glutamine + H+ + phosphate  (cytoplasm)
   Genes: OOA_RS14695

3. glutaminase, EC 1.4.1.13, 1.4.7.1, 3.5.1.2, 3.5.1.38, 4.3.3.6, 6.3.4.2, 6.3.5.2, 6.3.5.4, 6.3.5.5
   L-glutamine + H2O → L-glutamate + Ammonium  (cytoplasm)
   Genes: OOA_RS17275 or OOA_RS00015 or OOA_RS02570

4. Glutamate Decarboxylase, EC 4.1.1.15
   L-glutamate + H+ → 4-Aminobutanoate + CO2  (cytoplasm)
   Genes: OOA_RS17690

5. glutamate dehydrogenase (NADP), EC 1.4.1.4
   L-glutamate + H2O + NADP+ ⇌ 2-Oxoglutarate + H+ + NADPH + Ammonium  (cytoplasm)
   Genes: OOA_RS15780

6. D-alanine transaminase, EC 2.6.1.21
   2-Oxoglutarate + D-alanine ⇌ D-Glutamate + Pyruvate  (cytoplasm)
   Genes: OOA_RS03640

7. glutamate racemase, EC 5.1.1.3
   D-Glutamate ⇌ L-glutamate  (cytoplasm)
   Genes: OOA_RS17625

8. L-Glutamate:NADP+ oxidoreductase (transaminating), EC 1.4.1.13
   2 L-glutamate + NADP+ ⇌ 2-Oxoglutarate + L-glutamine + H+ + NADPH  (cytoplasm)
   Genes: OOA_RS13170 and OOA_RS13175

9. 1-pyrroline-5-carboxylate dehydrogenase, EC 1.5.1.12
   L-Glutamate 5-semialdehyde + H2O + NAD+ → L-glutamate + 2 H+ + NADH  (cytoplasm)
   Genes: OOA_RS08415

Subsystem: Glutamate metabolism